UMP biosynthesis via salvage pathway in Roseivivax jejudonensis

Class: Pyrimidine metabolism. Proteins placed by automatic annotation (unreviewed entries).

Sub-pathway: UMP from uracil
Step 1 of 1: uracil phosphoribosyltransferase (EC 2.4.2.9). Genes: upp (ROJ8625_02366, A0A1X6ZDN0)
  UMP + diphosphate = 5-phospho-alpha-D-ribose 1-diphosphate + uracil [RHEA:13017]
